Desemzia incerta EGm139
=======================

Carbohydrate-active enzymes of this genome, by CAZy family (locus or protein name [GenBank protein]).
Taxonomy ID: 82801
Lineage: cellular organisms; Bacteria; Bacillati; Bacillota; Bacilli; Lactobacillales; Carnobacteriaceae; Desemzia
Glycoside Hydrolases (GH) in 33 proteins; GlycosylTransferases (GT) in 34 proteins; Carbohydrate Esterases (CE) in 1 proteins; Carbohydrate-Binding Modules (CBM) in 8 proteins

GH1 (8): QNK01_00730 [WHZ32200.1]; QNK01_11055 [WHZ31971.1]; QNK01_02460 [WHZ32501.1]; QNK01_01130 [WHZ32273.1]; QNK01_00440 [WHZ32148.1]; QNK01_11030 [WHZ31966.1]; QNK01_00735 [WHZ32201.1]; QNK01_01095 [WHZ32267.1]
GH2 (1): QNK01_06260 (fragment) [WHZ31112.1]
GH4 (3): QNK01_00425 [WHZ32145.1]; QNK01_01105 [WHZ32269.1]; QNK01_01795 [WHZ32398.1]
GH13 (5): QNK01_10230 [WHZ31843.1]; QNK01_03715 [WHZ32723.1]; QNK01_02660 (fragment) [WHZ32536.1]; QNK01_03600 (TreC) (fragment) [WHZ33137.1]; QNK01_10520 [WHZ31877.1]
GH23 (1): QNK01_00885 [WHZ32229.1]
GH32 (1): QNK01_05780 [WHZ33084.1]
GH36 (1): QNK01_00455 (fragment) [WHZ32151.1]
GH43 (2): QNK01_03820 (fragment) [WHZ32743.1]; QNK01_01150 [WHZ32277.1]
GH65 (2): QNK01_03995 [WHZ32774.1]; QNK01_10490 [WHZ31872.1]
GH73 (1): QNK01_00005 [WHZ32064.1]
GH170 (4): QNK01_04595 [WHZ32889.1]; QNK01_10655 [WHZ31902.1]; QNK01_04575 [WHZ32885.1]; QNK01_03240 [WHZ32644.1]
GT2 (15): QNK01_06495 [WHZ31157.1]; QNK01_00650 [WHZ32186.1]; QNK01_06490 [WHZ31156.1]; QNK01_10925 [WHZ31946.1]; QNK01_10720 [WHZ31915.1]; QNK01_10990 [WHZ31959.1]; QNK01_10955 [WHZ31952.1]; QNK01_03770 [WHZ32733.1]; QNK01_04665 (fragment) [WHZ32902.1]; QNK01_06865 [WHZ31199.1]; QNK01_10960 [WHZ31953.1]; QNK01_10560 [WHZ31885.1]; QNK01_10715 [WHZ31914.1]; QNK01_10945 [WHZ31950.1]; QNK01_10980 [WHZ31957.1]
GT4 (7): QNK01_07845 [WHZ31389.1]; QNK01_11000 [WHZ31961.1]; QNK01_04660 [WHZ32901.1]; QNK01_07840 [WHZ31388.1]; QNK01_10755 [WHZ31920.1]; QNK01_10935 [WHZ31948.1]; QNK01_03815 (fragment) [WHZ32742.1]
GT5 (1): QNK01_00330 (GlgA) [WHZ32126.1]
GT8 (1): QNK01_00605 [WHZ32178.1]
GT26 (1): QNK01_10995 [WHZ31960.1]
GT28 (1): QNK01_07950 (MurG) [WHZ31409.1]
GT32 (1): QNK01_01740 [WHZ32387.1]
GT35 (1): QNK01_00325 [WHZ32125.1]
GT51 (3): QNK01_09050 [WHZ31616.1]; QNK01_07470 [WHZ31316.1]; QNK01_07120 [WHZ31248.1]
GT116 (1): QNK01_05810 (fragment) [WHZ33090.1]
GT119 (2): QNK01_06410 [WHZ31140.1]; QNK01_08440 [WHZ31499.1]
CE9 (1): QNK01_05845 (NagA) [WHZ33097.1]
CBM34+GH13 (1): QNK01_10515 [WHZ31876.1]
CBM48+GH13 (2): QNK01_00345 (GlgB) [WHZ32129.1]; QNK01_04015 (PulA) [WHZ32778.1]
CBM50 (3): QNK01_01395 [WHZ32324.1]; QNK01_10635 (fragment) [WHZ31898.1]; QNK01_08950 [WHZ31596.1]
CBM50+GH73+CBM50+CBM50+CBM50+CBM50+CBM50+CBM50+CBM50+CBM50 (1): QNK01_06795 [WHZ31187.1]
CBM91 (1): QNK01_00720 [WHZ33109.1]